# Fatty acid biosynthesis - Neorickettsia findlayensis
KEGG pathway nef00061
Organism: Neorickettsia findlayensis (Prokaryotes > Bacteria > Alphaproteobacteria > Neorickettsia)
Derived from the reference map by orthology, which does not show that the pathway is active here.
Class: Metabolism > Lipid metabolism

Fatty acid biosynthesis, elongation (module M00083, complete in this genome):
1. Acetyl-[acyl-carrier protein] + Malonyl-[acyl-carrier protein] => Acetoacetyl-[acp]. Acetyl-[acyl-carrier protein] + Malonyl-[acyl-carrier protein] <=> Acetoacetyl-[acp] + CO2 + Acyl-carrier protein (R04355, EC 2.3.1.179). Catalysed by 3-oxoacyl-[acyl-carrier-protein] synthase II: fabF (GP480_01790).
2. Acetoacetyl-[acp] <=> (3R)-3-Hydroxybutanoyl-[acyl-carrier protein]. (3R)-3-Hydroxybutanoyl-[acyl-carrier protein] + NADP+ <=> Acetoacetyl-[acp] + NADPH + H+ (R04533, EC 1.1.1.100). Catalysed by 3-oxoacyl-[acyl-carrier protein] reductase: GP480_02690.
3. (3R)-3-Hydroxybutanoyl-[acyl-carrier protein] <=> But-2-enoyl-[acyl-carrier protein]. (3R)-3-Hydroxybutanoyl-[acyl-carrier protein] <=> But-2-enoyl-[acyl-carrier protein] + H2O (R04428, EC 4.2.1.59). Catalysed by 3-hydroxyacyl-[acyl-carrier-protein] dehydratase: fabZ (GP480_02680).
4. But-2-enoyl-[acyl-carrier protein] <=> Butyryl-[acp]. Butyryl-[acp] + NAD+ <=> But-2-enoyl-[acyl-carrier protein] + NADH + H+ (R04429, EC 1.3.1.9). Catalysed by enoyl-[acyl-carrier protein] reductase I: GP480_00165; enoyl-[acyl-carrier protein] reductase II: GP480_02215. Alternatively: Butyryl-[acp] + NADP+ <=> But-2-enoyl-[acyl-carrier protein] + NADPH + H+ (R04430, EC 1.3.1.10). Catalysed by enoyl-[acyl-carrier protein] reductase I: GP480_00165.
5. Butyryl-[acp] + Malonyl-[acyl-carrier protein] => 3-Oxohexanoyl-[acp]. Butyryl-[acp] + Malonyl-[acyl-carrier protein] <=> 3-Oxohexanoyl-[acp] + CO2 + Acyl-carrier protein (R04952, EC 2.3.1.179). Catalysed by 3-oxoacyl-[acyl-carrier-protein] synthase II: fabF.
6. 3-Oxohexanoyl-[acp] <=> (3R)-3-Hydroxyhexanoyl-[acyl-carrier protein]. (3R)-3-Hydroxyhexanoyl-[acyl-carrier protein] + NADP+ <=> 3-Oxohexanoyl-[acp] + NADPH + H+ (R04953, EC 1.1.1.100). Catalysed by 3-oxoacyl-[acyl-carrier protein] reductase: GP480_02690.
7. (3R)-3-Hydroxyhexanoyl-[acyl-carrier protein] <=> trans-Hex-2-enoyl-[acp]. (3R)-3-Hydroxyhexanoyl-[acyl-carrier protein] <=> trans-Hex-2-enoyl-[acp] + H2O (R04954, EC 4.2.1.59). Catalysed by 3-hydroxyacyl-[acyl-carrier-protein] dehydratase: fabZ.
8. trans-Hex-2-enoyl-[acp] <=> Hexanoyl-[acp]. Hexanoyl-[acp] + NAD+ <=> trans-Hex-2-enoyl-[acp] + NADH + H+ (R04955, EC 1.3.1.9). Catalysed by enoyl-[acyl-carrier protein] reductase I: GP480_00165; enoyl-[acyl-carrier protein] reductase II: GP480_02215. Alternatively: Hexanoyl-[acp] + NADP+ <=> trans-Hex-2-enoyl-[acp] + NADPH + H+ (R04956, EC 1.3.1.10). Catalysed by enoyl-[acyl-carrier protein] reductase I: GP480_00165.
9. Hexanoyl-[acp] + Malonyl-[acyl-carrier protein] => 3-Oxooctanoyl-[acp]. Hexanoyl-[acp] + Malonyl-[acyl-carrier protein] <=> 3-Oxooctanoyl-[acp] + CO2 + Acyl-carrier protein (R04957, EC 2.3.1.179). Catalysed by 3-oxoacyl-[acyl-carrier-protein] synthase II: fabF.
10. 3-Oxooctanoyl-[acp] <=> (3R)-3-Hydroxyoctanoyl-[acyl-carrier protein]. (3R)-3-Hydroxyoctanoyl-[acyl-carrier protein] + NADP+ <=> 3-Oxooctanoyl-[acp] + NADPH + H+ (R04536, EC 1.1.1.100). Catalysed by 3-oxoacyl-[acyl-carrier protein] reductase: GP480_02690.
11. (3R)-3-Hydroxyoctanoyl-[acyl-carrier protein] <=> trans-Oct-2-enoyl-[acp]. (3R)-3-Hydroxyoctanoyl-[acyl-carrier protein] <=> trans-Oct-2-enoyl-[acp] + H2O (R04537, EC 4.2.1.59). Catalysed by 3-hydroxyacyl-[acyl-carrier-protein] dehydratase: fabZ.
12. trans-Oct-2-enoyl-[acp] <=> Octanoyl-[acp]. Octanoyl-[acp] + NAD+ <=> trans-Oct-2-enoyl-[acp] + NADH + H+ (R04958, EC 1.3.1.9). Catalysed by enoyl-[acyl-carrier protein] reductase I: GP480_00165; enoyl-[acyl-carrier protein] reductase II: GP480_02215. Alternatively: Octanoyl-[acp] + NADP+ <=> trans-Oct-2-enoyl-[acp] + NADPH + H+ (R04959, EC 1.3.1.10). Catalysed by enoyl-[acyl-carrier protein] reductase I: GP480_00165.
13. Octanoyl-[acp] + Malonyl-[acyl-carrier protein] => 3-Oxodecanoyl-[acp]. Octanoyl-[acp] + Malonyl-[acyl-carrier protein] <=> 3-Oxodecanoyl-[acp] + CO2 + Acyl-carrier protein (R04960, EC 2.3.1.179). Catalysed by 3-oxoacyl-[acyl-carrier-protein] synthase II: fabF.
14. 3-Oxodecanoyl-[acp] <=> (3R)-3-Hydroxydecanoyl-[acyl-carrier protein]. (3R)-3-Hydroxydecanoyl-[acyl-carrier protein] + NADP+ <=> 3-Oxodecanoyl-[acp] + NADPH (R04534, EC 1.1.1.100). Catalysed by 3-oxoacyl-[acyl-carrier protein] reductase: GP480_02690.
15. (3R)-3-Hydroxydecanoyl-[acyl-carrier protein] <=> trans-Dec-2-enoyl-[acp]. (3R)-3-Hydroxydecanoyl-[acyl-carrier protein] <=> trans-Dec-2-enoyl-[acp] + H2O (R04535, EC 4.2.1.59). Catalysed by 3-hydroxyacyl-[acyl-carrier-protein] dehydratase: fabZ.
16. trans-Dec-2-enoyl-[acp] <=> Decanoyl-[acp]. Decanoyl-[acp] + NAD+ <=> trans-Dec-2-enoyl-[acp] + NADH + H+ (R04961, EC 1.3.1.9). Catalysed by enoyl-[acyl-carrier protein] reductase I: GP480_00165; enoyl-[acyl-carrier protein] reductase II: GP480_02215. Alternatively: Decanoyl-[acp] + NADP+ <=> trans-Dec-2-enoyl-[acp] + NADPH + H+ (R04962, EC 1.3.1.10). Catalysed by enoyl-[acyl-carrier protein] reductase I: GP480_00165.
17. Decanoyl-[acp] + Malonyl-[acyl-carrier protein] => 3-Oxododecanoyl-[acp]. Decanoyl-[acp] + Malonyl-[acyl-carrier protein] <=> 3-Oxododecanoyl-[acp] + CO2 + Acyl-carrier protein (R04963, EC 2.3.1.179). Catalysed by 3-oxoacyl-[acyl-carrier-protein] synthase II: fabF.
18. 3-Oxododecanoyl-[acp] <=> (3R)-3-Hydroxydodecanoyl-[acyl-carrier protein]. (3R)-3-Hydroxydodecanoyl-[acyl-carrier protein] + NADP+ <=> 3-Oxododecanoyl-[acp] + NADPH + H+ (R04964, EC 1.1.1.100). Catalysed by 3-oxoacyl-[acyl-carrier protein] reductase: GP480_02690.
19. (3R)-3-Hydroxydodecanoyl-[acyl-carrier protein] <=> trans-Dodec-2-enoyl-[acp]. (3R)-3-Hydroxydodecanoyl-[acyl-carrier protein] <=> trans-Dodec-2-enoyl-[acp] + H2O (R04965, EC 4.2.1.59). Catalysed by 3-hydroxyacyl-[acyl-carrier-protein] dehydratase: fabZ.
20. trans-Dodec-2-enoyl-[acp] <=> Dodecanoyl-[acyl-carrier protein]. Dodecanoyl-[acyl-carrier protein] + NAD+ <=> trans-Dodec-2-enoyl-[acp] + NADH + H+ (R04724, EC 1.3.1.9). Catalysed by enoyl-[acyl-carrier protein] reductase I: GP480_00165; enoyl-[acyl-carrier protein] reductase II: GP480_02215. Alternatively: Dodecanoyl-[acyl-carrier protein] + NADP+ <=> trans-Dodec-2-enoyl-[acp] + NADPH + H+ (R04725, EC 1.3.1.10). Catalysed by enoyl-[acyl-carrier protein] reductase I: GP480_00165.
21. Dodecanoyl-[acyl-carrier protein] + Malonyl-[acyl-carrier protein] => 3-Oxotetradecanoyl-[acp]. Dodecanoyl-[acyl-carrier protein] + Malonyl-[acyl-carrier protein] <=> 3-Oxotetradecanoyl-[acp] + CO2 + Acyl-carrier protein (R04726, EC 2.3.1.179). Catalysed by 3-oxoacyl-[acyl-carrier-protein] synthase II: fabF.
22. 3-Oxotetradecanoyl-[acp] <=> (3R)-3-Hydroxytetradecanoyl-[acyl-carrier protein]. (3R)-3-Hydroxytetradecanoyl-[acyl-carrier protein] + NADP+ <=> 3-Oxotetradecanoyl-[acp] + NADPH + H+ (R04566, EC 1.1.1.100). Catalysed by 3-oxoacyl-[acyl-carrier protein] reductase: GP480_02690.
23. (3R)-3-Hydroxytetradecanoyl-[acyl-carrier protein] <=> trans-Tetradec-2-enoyl-[acp]. (3R)-3-Hydroxytetradecanoyl-[acyl-carrier protein] <=> trans-Tetradec-2-enoyl-[acp] + H2O (R04568, EC 4.2.1.59). Catalysed by 3-hydroxyacyl-[acyl-carrier-protein] dehydratase: fabZ.
24. trans-Tetradec-2-enoyl-[acp] <=> Tetradecanoyl-[acp]. Tetradecanoyl-[acp] + NAD+ <=> trans-Tetradec-2-enoyl-[acp] + NADH + H+ (R04966, EC 1.3.1.9). Catalysed by enoyl-[acyl-carrier protein] reductase I: GP480_00165; enoyl-[acyl-carrier protein] reductase II: GP480_02215. Alternatively: Tetradecanoyl-[acp] + NADP+ <=> trans-Tetradec-2-enoyl-[acp] + NADPH + H+ (R04967, EC 1.3.1.10). Catalysed by enoyl-[acyl-carrier protein] reductase I: GP480_00165.
25. Tetradecanoyl-[acp] + Malonyl-[acyl-carrier protein] => 3-Oxohexadecanoyl-[acp]. Tetradecanoyl-[acp] + Malonyl-[acyl-carrier protein] <=> 3-Oxohexadecanoyl-[acp] + CO2 + Acyl-carrier protein (R04968, EC 2.3.1.179). Catalysed by 3-oxoacyl-[acyl-carrier-protein] synthase II: fabF.
26. 3-Oxohexadecanoyl-[acp] <=> (3R)-3-Hydroxypalmitoyl-[acyl-carrier protein]. (3R)-3-Hydroxypalmitoyl-[acyl-carrier protein] + NADP+ <=> 3-Oxohexadecanoyl-[acp] + NADPH + H+ (R04543, EC 1.1.1.100). Catalysed by 3-oxoacyl-[acyl-carrier protein] reductase: GP480_02690.
27. (3R)-3-Hydroxypalmitoyl-[acyl-carrier protein] <=> trans-Hexadec-2-enoyl-[acp]. (3R)-3-Hydroxypalmitoyl-[acyl-carrier protein] <=> trans-Hexadec-2-enoyl-[acp] + H2O (R04544, EC 4.2.1.59). Catalysed by 3-hydroxyacyl-[acyl-carrier-protein] dehydratase: fabZ.
28. trans-Hexadec-2-enoyl-[acp] <=> Hexadecanoyl-[acp]. Hexadecanoyl-[acp] + NAD+ <=> trans-Hexadec-2-enoyl-[acp] + NADH + H+ (R04969, EC 1.3.1.9). Catalysed by enoyl-[acyl-carrier protein] reductase I: GP480_00165; enoyl-[acyl-carrier protein] reductase II: GP480_02215. Alternatively: Hexadecanoyl-[acp] + NADP+ <=> trans-Hexadec-2-enoyl-[acp] + NADPH + H+ (R04970, EC 1.3.1.10). Catalysed by enoyl-[acyl-carrier protein] reductase I: GP480_00165.

Fatty acid biosynthesis, initiation (module M00082, partly present):
1. Acetyl-CoA <=> Malonyl-CoA. Reaction R00742. No gene is listed for this step.
2. Malonyl-CoA => Malonyl-[acyl-carrier protein]. Malonyl-CoA + Acyl-carrier protein <=> CoA + Malonyl-[acyl-carrier protein] (R01626, EC 2.3.1.39). Catalysed by [acyl-carrier-protein] S-malonyltransferase: fabD (GP480_03900).
3. From the substrate of step 1: Acetyl-CoA => Acetyl-[acyl-carrier protein]. Reaction R01624. No gene is listed for this step.
4. Acetyl-[acyl-carrier protein] + Malonyl-[acyl-carrier protein] => Acetoacetyl-[acp]. Reaction R04355 (fabF), as in step 1 of module M00083.
- Alternative to steps 3-4: Acetyl-CoA + Malonyl-[acyl-carrier protein] => Acetoacetyl-[acp]. Acetyl-CoA + Malonyl-[acyl-carrier protein] <=> Acetoacetyl-[acp] + CoA + CO2 (R10707, EC 2.3.1.180). Catalysed by 3-oxoacyl-[acyl-carrier-protein] synthase III: fabH (GP480_02545).

Further reactions:
- Acyl-[acyl-carrier protein] + Malonyl-[acyl-carrier protein] => 3-Oxoacyl-[acyl-carrier protein]. Acyl-[acyl-carrier protein] + Malonyl-[acyl-carrier protein] <=> 3-Oxoacyl-[acyl-carrier protein] + CO2 + Acyl-carrier protein (R02768, EC 2.3.1.179). Catalysed by 3-oxoacyl-[acyl-carrier-protein] synthase II: fabF.
- 3-Oxoacyl-[acyl-carrier protein] <=> (3R)-3-Hydroxyacyl-[acyl-carrier protein]. (3R)-3-Hydroxyacyl-[acyl-carrier protein] + NADP+ <=> 3-Oxoacyl-[acyl-carrier protein] + NADPH + H+ (R02767, EC 1.1.1.100). Catalysed by 3-oxoacyl-[acyl-carrier protein] reductase: GP480_02690.
- (3R)-3-Hydroxyacyl-[acyl-carrier protein] <=> trans-2,3-Dehydroacyl-[acyl-carrier protein]. (3R)-3-Hydroxyacyl-[acyl-carrier protein] <=> trans-2,3-Dehydroacyl-[acyl-carrier protein] + H2O (R10208, EC 4.2.1.59). Catalysed by 3-hydroxyacyl-[acyl-carrier-protein] dehydratase: fabZ.
- trans-2,3-Dehydroacyl-[acyl-carrier protein] <=> Acyl-[acyl-carrier protein]. Acyl-[acyl-carrier protein] + NAD+ <=> trans-2,3-Dehydroacyl-[acyl-carrier protein] + NADH + H+ (R01403, EC 1.3.1.9). Catalysed by enoyl-[acyl-carrier protein] reductase I: GP480_00165; enoyl-[acyl-carrier protein] reductase II: GP480_02215.
- trans-2,3-Dehydroacyl-[acyl-carrier protein] <=> Acyl-[acyl-carrier protein]. Acyl-[acyl-carrier protein] + NADP+ <=> trans-2,3-Dehydroacyl-[acyl-carrier protein] + NADPH + H+ (R01404, EC 1.3.1.10). Catalysed by enoyl-[acyl-carrier protein] reductase I: GP480_00165.
- Hexadecanoyl-[acp] + Malonyl-[acyl-carrier protein] => 3-Oxostearoyl-[acp]. Hexadecanoyl-[acp] + Malonyl-[acyl-carrier protein] <=> 3-Oxostearoyl-[acp] + Acyl-carrier protein + CO2 (R07762, EC 2.3.1.179). Catalysed by 3-oxoacyl-[acyl-carrier-protein] synthase II: fabF.
- 3-Oxostearoyl-[acp] <=> (3R)-3-Hydroxyoctadecanoyl-[acyl-carrier protein]. 3-Oxostearoyl-[acp] + NADPH + H+ <=> (3R)-3-Hydroxyoctadecanoyl-[acyl-carrier protein] + NADP+ (R07763, EC 1.1.1.100). Catalysed by 3-oxoacyl-[acyl-carrier protein] reductase: GP480_02690.
- (3R)-3-Hydroxyoctadecanoyl-[acyl-carrier protein] <=> (2E)-Octadecenoyl-[acp]. (3R)-3-Hydroxyoctadecanoyl-[acyl-carrier protein] <=> (2E)-Octadecenoyl-[acp] + H2O (R07764, EC 2.3.1.-, 4.2.1.-). Catalysed by 3-hydroxyacyl-[acyl-carrier-protein] dehydratase: fabZ.
- (2E)-Octadecenoyl-[acp] <=> Octadecanoyl-[acyl-carrier protein]. (2E)-Octadecenoyl-[acp] + NADH + H+ <=> Octadecanoyl-[acyl-carrier protein] + NAD+ (R07765, EC 1.3.1.9). Catalysed by enoyl-[acyl-carrier protein] reductase I: GP480_00165; enoyl-[acyl-carrier protein] reductase II: GP480_02215.

Other genes on the map:
- GP480_01785: acyl carrier protein [K02078]

Modules complete in this genome:
- Fatty acid biosynthesis, elongation (M00083)
